One subsystem of 52773.3 (emmamglass/PATHGENN), a genome-scale metabolic model of Schaalia meyeri: 3 reactions and 1 gene.
The model file names no subsystems; reactions are grouped by the subsystem or pathway that their identifiers have in BiGG, VMH, KEGG or MetaCyc, so a group may be only a fragment of its pathway.
Gene identifiers with a prefix, such as hha:Hhal_1602, appear to be sequence matches in KEGG and can belong to other species.

1. RXN-7658, EC 1.3.1.-
   NADPH + H+ + Geranylgeranyl diphosphate ⇌ Dihydrogeranylgeranyl diphosphate + NADP  (cytosol)
   Genes: hha:Hhal_1602

2. RXN-7659, EC 1.3.1.-
   NADPH + H+ + Dihydrogeranylgeranyl diphosphate ⇌ NADP + Tetrahydrogeranylgeranyl diphosphate  (cytosol)
   Genes: hha:Hhal_1602

3. RXN-7660, EC 1.3.1.-
   Tetrahydrogeranylgeranyl diphosphate + NADPH + H+ ⇌ Phytyl diphosphate + NADP  (cytosol)
   Genes: hha:Hhal_1602

Subsystem: phytyl diphosphate biosynthesis